Organism: Rattus norvegicus (translated from human by orthology)
Evidence: text mining, prediction, high-throughput screens or automatic expansion of pathway diagrams; not curated as such by hand

Text-mined or predicted regulation:
[this gene product] ([this gene product]) induces transcription of [this gene product] [ExTRI; PMID 17307147, 19622751, 23716639]
Atf4 (Cyclic AMP-dependent transcription factor ATF-4) induces transcription of [this gene product] [ExTRI; PMID 15297438]
Cebpb (CCAAT/enhancer-binding protein beta) represses transcription of [this gene product] [GEREDB; PMID 19955657]
Nfkb1 induces transcription of [this gene product] [ExTRI; PMID 17307147]
Transcription factors without a cited paper, each regulates transcription of [this gene product]: A0A8I5ZMQ8, Ets1, Gata2, Gata3, Spi1 [PAZAR, DoRothEA confidence D]; A6K7B1 [ENCODE-proximal]; Foxa1 [ENCODE-proximal, PAZAR, DoRothEA confidence D]; Myc [RegNetwork, TRED, DoRothEA confidence D]

Target: Atf6
Identifier: G3V909
Protein name: Cyclic AMP-dependent transcription factor ATF-6 alpha